Methylglyoxal degradation in Penicillium nordicum

Class: Secondary metabolite metabolism. Proteins placed by automatic annotation (unreviewed entries).

Sub-pathway: (R)-lactate from methylglyoxal
Step 1 of 2: lactoylglutathione lyase (EC 4.4.1.5). Genes: ACN38_g8761 (A0A0M8NZG5)
  (R)-S-lactoylglutathione = methylglyoxal + glutathione [RHEA:19069]
Step 2 of 2: hydroxyacylglutathione hydrolase (EC 3.1.2.6). Genes: ACN38_g7954 (A0A0M8NY29)
  an S-(2-hydroxyacyl)glutathione + H2O = a 2-hydroxy carboxylate + glutathione + H(+) [RHEA:21864]
